Organism: Actinomadura coerulea. Proteins placed by automatic annotation (unreviewed entries).

Sub-pathway: CO(2) and NH(3) from urea (urease route)
Step 1 of 1: urease (EC 3.5.1.5). Genes: ureA (BKA00_000706, A0A7X0FU82), ureC (BKA00_000707, A0A7X0FU90), ureC (BKA00_003858, A0A7X0G0H7), ureB (BKA00_003859, A0A7X0KZZ5)
  urea + 2 H2O + H(+) = hydrogencarbonate + 2 NH4(+) [RHEA:20557]

Pathway: urea degradation (nitrogen metabolism) in Actinomadura coerulea.
